Peptidoglycan biosynthesis in Bifidobacterium aemilianum

Class: Cell wall biogenesis. Proteins placed by automatic annotation (unreviewed entries).

Member: D-alanine--D-alanine ligase (EC 6.3.2.4). Genes: ddl (CRD60_05090, A0A366K882), ddl (CRD60_03845, A0A366K8U8)
  2 D-alanine + ATP = D-alanyl-D-alanine + ADP + phosphate + H(+) [RHEA:11224]
Member: UDP-N-acetylmuramate dehydrogenase (EC 1.3.1.98). Genes: murB (CRD60_06225, A0A366K773)
  UDP-N-acetyl-alpha-D-muramate + NADP(+) = UDP-N-acetyl-3-O-(1-carboxyvinyl)-alpha-D-glucosamine + NADPH + H(+) [RHEA:12248]
Member: glutamate racemase (EC 5.1.1.3). Genes: murI (CRD60_01765, A0A366KB53)
  L-glutamate = D-glutamate [RHEA:12813]
Member: UDP-N-acetylmuramoyl-L-alanine--D-glutamate ligase (EC 6.3.2.9). Genes: murD (CRD60_01455, A0A366KDD4)
  UDP-N-acetyl-alpha-D-muramoyl-L-alanine + D-glutamate + ATP = UDP-N-acetyl-alpha-D-muramoyl-L-alanyl-D-glutamate + ADP + phosphate + H(+) [RHEA:16429]
Member: UDP-N-acetylglucosamine 1-carboxyvinyltransferase (EC 2.5.1.7). Genes: murA (CRD60_05075, A0A366K9Y7)
  phosphoenolpyruvate + UDP-N-acetyl-alpha-D-glucosamine = UDP-N-acetyl-3-O-(1-carboxyvinyl)-alpha-D-glucosamine + phosphate [RHEA:18681]
Member: UDP-N-acetylmuramate--L-alanine ligase (EC 6.3.2.8). Genes: murC (CRD60_01440, A0A366KBI3)
  UDP-N-acetyl-alpha-D-muramate + L-alanine + ATP = UDP-N-acetyl-alpha-D-muramoyl-L-alanine + ADP + phosphate + H(+) [RHEA:23372]
Member: UDP-N-acetylmuramoyl-tripeptide--D-alanyl-D-alanine ligase (EC 6.3.2.10). Genes: murF (CRD60_01465, A0A366KBQ9)
  D-alanyl-D-alanine + UDP-N-acetyl-alpha-D-muramoyl-L-alanyl-gamma-D-glutamyl-meso-2,6-diaminopimelate + ATP = UDP-N-acetyl-alpha-D-muramoyl-L-alanyl-gamma-D-glutamyl-meso-2,6-diaminopimeloyl-D-alanyl-D-alanine + ADP + phosphate + H(+) [RHEA:28374]
Member: phospho-N-acetylmuramoyl-pentapeptide-transferase (EC 2.7.8.13). Genes: mraY (CRD60_01460, A0A366KD06)
  UDP-N-acetyl-alpha-D-muramoyl-L-alanyl-gamma-D-glutamyl-meso-2,6-diaminopimeloyl-D-alanyl-D-alanine + di-trans,octa-cis-undecaprenyl phosphate = di-trans,octa-cis-undecaprenyl diphospho-N-acetyl-alpha-D-muramoyl-L-alanyl-D-glutamyl-meso-2,6-diaminopimeloyl-D-alanyl-D-alanine + UMP [RHEA:28386]
Member: undecaprenyldiphospho-muramoylpentapeptide beta-N-acetylglucosaminyltransferase (EC 2.4.1.227). Genes: murG (CRD60_01445, A0A366KAB9)
  di-trans,octa-cis-undecaprenyl diphospho-N-acetyl-alpha-D-muramoyl-L-alanyl-D-glutamyl-meso-2,6-diaminopimeloyl-D-alanyl-D-alanine + UDP-N-acetyl-alpha-D-glucosamine = di-trans,octa-cis-undecaprenyl diphospho-[N-acetyl-alpha-D-glucosaminyl-(1->4)]-N-acetyl-alpha-D-muramoyl-L-alanyl-D-glutamyl-meso-2,6-diaminopimeloyl-D-alanyl-D-alanine + UDP + H(+) [RHEA:31227]
Member: lipid II isoglutaminyl synthase (glutamine-hydrolyzing) (EC 6.3.5.13); glutaminase (EC 3.5.1.2). Genes: gatD (CRD60_04755, A0A366K831)
  beta-D-GlcNAc-(1->4)-Mur2Ac(oyl-L-Ala-gamma-D-Glu-L-Lys-D-Ala-D-Ala)-di-trans,octa-cis-undecaprenyl diphosphate + L-glutamine + ATP + H2O = beta-D-GlcNAc-(1->4)-Mur2Ac(oyl-L-Ala-D-isoglutaminyl-L-Lys-D-Ala-D-Ala)-di-trans,octa-cis-undecaprenyl diphosphate + L-glutamate + ADP + phosphate + H(+) [RHEA:57928]
  L-glutamine + H2O = L-glutamate + NH4(+) [RHEA:15889]
Member: lipid II isoglutaminyl synthase (glutamine-hydrolyzing) (EC 6.3.5.13). Genes: murT (CRD60_04745, A0A366K9U2)
  beta-D-GlcNAc-(1->4)-Mur2Ac(oyl-L-Ala-gamma-D-Glu-L-Lys-D-Ala-D-Ala)-di-trans,octa-cis-undecaprenyl diphosphate + L-glutamine + ATP + H2O = beta-D-GlcNAc-(1->4)-Mur2Ac(oyl-L-Ala-D-isoglutaminyl-L-Lys-D-Ala-D-Ala)-di-trans,octa-cis-undecaprenyl diphosphate + L-glutamate + ADP + phosphate + H(+) [RHEA:57928]
  beta-D-GlcNAc-(1->4)-Mur2Ac(oyl-L-Ala-gamma-D-O-P-Glu-L-Lys-D-Ala-D-Ala)-di-trans,octa-cis-undecaprenyl diphosphate + NH4(+) = beta-D-GlcNAc-(1->4)-Mur2Ac(oyl-L-Ala-D-isoglutaminyl-L-Lys-D-Ala-D-Ala)-di-trans,octa-cis-undecaprenyl diphosphate + phosphate + H(+) [RHEA:57932]
  beta-D-GlcNAc-(1->4)-Mur2Ac(oyl-L-Ala-gamma-D-Glu-L-Lys-D-Ala-D-Ala)-di-trans,octa-cis-undecaprenyl diphosphate + ATP = beta-D-GlcNAc-(1->4)-Mur2Ac(oyl-L-Ala-gamma-D-O-P-Glu-L-Lys-D-Ala-D-Ala)-di-trans,octa-cis-undecaprenyl diphosphate + ADP [RHEA:59488]
Other members. Genes: CRD60_06875 (A0A366K8K7)
